Organism: Physcomitrium patens
Source: MapMan bin assignment (MapMan store resource 542)

Genes assigned to this bin (1):
- pp3c1_26880v3.1

MapMan bin: Cell division > plastid division > plastidic peptidoglycan system > GlcNAc:UDP-N-acetylmuramic acid pentapeptide-PP-undecaprenol formation > enzyme MurG
Identifier: 13.5.5.3.2
Parent bin: Cell division > plastid division > plastidic peptidoglycan system > GlcNAc:UDP-N-acetylmuramic acid pentapeptide-PP-undecaprenol formation
